TCA cycle in Prodigiosinella LS101

Genome GCF_030388725.1 (Gammaproteobacteria); 15 of 16 orthologous groups present.

- GltA, Citrate synthase (COG0372; EC 2.3.3.16): PCO85_RS07320 (WP_290182206.1, 427 aa), PCO85_RS15620 (WP_290179927.1, 433 aa)
- AcnA, Aconitase A (COG1048; EC 4.2.1.3): PCO85_RS12210 (WP_290179247.1, 889 aa)
- AcnB, Aconitase B (COG1049; EC 4.2.1.3): PCO85_RS13170 (WP_290179427.1, 865 aa), PCO85_RS19240 (WP_290180550.1, 865 aa)
- Icd, Isocitrate dehydrogenase (COG0538; EC 1.1.1.42): PCO85_RS10235 (WP_290182752.1, 417 aa)
- LeuB, Isocitrate dehydrogenase (COG0473; EC 1.1.1.42): PCO85_RS04635 (WP_290181756.1, 359 aa), PCO85_RS19465 (WP_290180577.1, 363 aa)
- SucA, 2-oxoglutarate dehydrogenase complex, dehydrogenase (E1) component (COG0567; EC 1.2.4.2): PCO85_RS07345 (WP_290182211.1, 935 aa)
- SucD, Succinyl-CoA synthetase, alpha subunit (COG0074; EC 6.2.1.5): PCO85_RS07360 (WP_021015140.1, 290 aa)
- SucC, Succinyl-CoA synthetase, beta subunit (COG0045; EC 6.2.1.5): PCO85_RS07355 (WP_290182213.1, 388 aa)
- SdhA, Succinate dehydrogenase, flavoprotein subunit (COG1053; EC 1.3.5.1): PCO85_RS04695 (WP_290181762.1, 1004 aa), PCO85_RS07335 (WP_290182208.1, 588 aa), PCO85_RS20310 (WP_290180713.1, 598 aa)
- SdhB/FrdB, Succinate dehydrogenase, Fe-S protein subunit (COG0479; EC 1.3.5.1): PCO85_RS07340 (WP_290182209.1, 238 aa), PCO85_RS20315 (WP_021017314.1, 244 aa)
- TtdA, Fumarate hydratase class I, N-terminal domain (COG1951; EC 4.2.1.2): PCO85_RS04530 (WP_290181737.1, 547 aa)
- FumA, Fumarate hydratase class I, C-terminal domain (COG1838; EC 4.2.1.2): PCO85_RS04530 (WP_290181737.1, 547 aa)
- FumC, Fumarase hydratase, class II (COG0114; EC 4.2.1.2): PCO85_RS10980 (WP_290182917.1, 467 aa)
- Mdh, Malate dehydrogenase (COG0039; EC 1.1.1.37): PCO85_RS03280 (WP_290181548.1, 312 aa)
- AllD, Malate dehydrogenase (COG2055; EC 1.1.1.37): PCO85_RS02485 (WP_290181440.1, 332 aa), PCO85_RS04565 (WP_290181742.1, 341 aa), PCO85_RS12655 (WP_290179331.1, 353 aa)
Not found in this genome: IcdM (COG2838)
